CTP biosynthesis via salvage pathway in Veronia nyctiphanis

Class: Pyrimidine metabolism. Proteins placed by automatic annotation (unreviewed entries).

Sub-pathway: CTP from cytidine
Step 1 of 3: uridine/cytidine kinase (EC 2.7.1.48). Genes: udk (CS022_07720, A0A4Q0YSI5)
  uridine + ATP = UMP + ADP + H(+) [RHEA:16825]
  cytidine + ATP = CMP + ADP + H(+) [RHEA:24674]
